L-proline degradation into L-glutamate in Novosphingobium mathurense

Class: Amino-acid degradation. Proteins placed by automatic annotation (unreviewed entries).

Sub-pathway: L-glutamate from L-proline
Step 2 of 2: L-glutamate gamma-semialdehyde dehydrogenase (EC 1.2.1.88); proline dehydrogenase (EC 1.5.5.2). Genes: SAMN06295987_102693 (A0A1U6HLB5)
  L-glutamate 5-semialdehyde + NAD(+) + H2O = L-glutamate + NADH + 2 H(+) [RHEA:30235]
  L-proline + a quinone = (S)-1-pyrroline-5-carboxylate + a quinol + H(+) [RHEA:23784]
